brassinosteroids inactivation

Organism: Arabidopsis lyrata
Source: AlyrataCyc enzyme list, placed on PMN pathways by enzyme name (computationally predicted pathway/genome database)

Identifier: PWY-6546
Pathway class: Metabolite Inactivation; Metabolic Clusters; Plant Hormone Degradation
Linked pathways: brassinolide -> brassinosteroid biosynthesis II -> brassinosteroid biosynthesis I; castasterone -> brassinosteroid biosynthesis II -> brassinosteroid biosynthesis I
Evidence in the reference record: experimental
References: PMID 14605216, 16214889

Summary (from the reference record of this pathway):
Brassinosteroids (BR) are growth-promoting plant hormones. Brassinolide is the most active BR, whereas 26-hydroxybrassinolide is an inactive hormone [PMID 14605216]. Two CYP450s have been identified in Arabidopsis to inactivate BR, however via different biochemical mechanisms. CYP734A1 (previously called CYP72B1) was shown, biochemically and genetically, to be a C-26 hydroxylase that inactivates BR by converting brassinolide and castasteron to 26-hydroxybrassinolide and 26-hydroxycastasterone, respectively [PMID 14605216]. CYP72C1 is a homolog of CYP734A1. Although metabolite analysis of CYP72C1 over-expression mutant indicated that brassinolide, castasterone, 6-deoxocastasterone, 3-dehydro-6-deoxoteasterone, 6-deoxotyphasterol and typhasterol are all potential substrates of CYP72C1, no corresponding C-26 hydroxylation products was found [PMID 15773851]. The mode of action for CYP72C1 is unclear. In addition to 26-hydroxylation, BR may be inactivated by 23-O-glucosulation. Over-expression of the Arabidopsis UDP-glucosyltransferase UGT73C5 in Arabidopsis plants led to BR-deficient phenotypes. Feeding the UGT73C5-overexpressing plants with castasterone (CS) and brassinolide (BL) caused a two orders of magnitude increase of 23-O-glucosides of CS and BL. The results suggested a role of glucosylation by UGT73C5 in BR homeostasis [PMID 16214889]. A brassinosteroid sulfotransferase activity was also found in Arabidopsis which indicating another possible route of BR-inactivation [PMID 17039368].

Reaction steps:
1. castasterone + 3'-phosphoadenylyl-sulfate => a castasterone-sulfate + adenosine 3',5'-bisphosphate (EC 2.8.2; RXN-10876)
   enzyme: castasterone sulfotransferase, encoded by AL1G25180, AL1G25190
2. brassinolide + 3'-phosphoadenylyl-sulfate => a brassinolide sulfate + adenosine 3',5'-bisphosphate (EC 2.8.2; RXN-10875)
   enzyme: brassinolide sulfotransferase, encoded by AL1G25180, AL1G25190
3. brassinolide + UDP-α-D-glucose => brassinolide-23-O-glucoside + UDP + H+ (EC 2.4.1; RXNQT-4397)
   no enzyme is linked to this step in the database
4. castasterone + UDP-α-D-glucose => castasterone-23-O-glucoside + UDP + H+ (EC 2.4.1; RXNQT-4398)
   no enzyme is linked to this step in the database
5. brassinolide + dioxygen + a reduced two electron carrier => 26-hydroxybrassinolide + H2O + an oxidized electron carrier (RXN-11541)
   enzyme: brassinolide C-26 hydroxylase, encoded by AL7G24950, AL4G19800, AL4G46430, AL4G46420, AL2G35030
6. castasterone + dioxygen + a reduced two electron carrier => 26-hydroxycastasterone + H2O + an oxidized electron carrier (EC 1.14.14; RXN-11540)
   enzyme: castasterone C-26 hydroxylase, encoded by AL7G24950, AL4G19800, AL4G46430, AL4G46420, AL2G35030

Genes (7): AL1G25180, AL1G25190, AL7G24950, AL4G19800, AL4G46430, AL4G46420, AL2G35030
